MapMan bin: Protein modification > S-nitrosylation
Species: Arabidopsis thaliana
Database: MapMan bin assignment (MapMan store resource 532)
Identifier: 18.7
Parent bin: Protein modification
Child terms with annotated genes: Protein modification > S-nitrosylation > S-nitrosoglutathione reductase (GSNOR) (1); Protein modification > S-nitrosylation > protein-S-nitrosothiol reductase (TRX5) (4)

Protein modification > S-nitrosylation > S-nitrosoglutathione reductase (GSNOR) (1):
HOT5

Protein modification > S-nitrosylation > protein-S-nitrosothiol reductase (TRX5) (4):
- ATTRX4 (Thioredoxin superfamily protein)
- TRX1 (thioredoxin H-type 1)
- TRX3 (thioredoxin 3)
- TRX5 (thioredoxin H-type 5)
